MapMan bin: Coenzyme metabolism > iron-sulfur cluster assembly machinery > plastidial SUF system > transfer phase
Species: Selaginella moellendorffii
Database: MapMan bin assignment (PLAZA 5.0)
Identifier: 7.11.1.2
Parent bin: Coenzyme metabolism > iron-sulfur cluster assembly machinery > plastidial SUF system
Child terms with annotated genes: Coenzyme metabolism > iron-sulfur cluster assembly machinery > plastidial SUF system > transfer phase > scaffold protein (SUF-A) (1); Coenzyme metabolism > iron-sulfur cluster assembly machinery > plastidial SUF system > transfer phase > scaffold protein (NFU1/2/3) (4); Coenzyme metabolism > iron-sulfur cluster assembly machinery > plastidial SUF system > transfer phase > scaffold protein (HCF101) (1); Coenzyme metabolism > iron-sulfur cluster assembly machinery > plastidial SUF system > transfer phase > assembly factor (IBA57) (1); Coenzyme metabolism > iron-sulfur cluster assembly machinery > plastidial SUF system > transfer phase > redox-dependent regulator (BolA4) (2); Coenzyme metabolism > iron-sulfur cluster assembly machinery > plastidial SUF system > transfer phase > redox-dependent regulator (BolA2) (1)

Coenzyme metabolism > iron-sulfur cluster assembly machinery > plastidial SUF system > transfer phase > scaffold protein (SUF-A) (1):
- SMO144G0175

Coenzyme metabolism > iron-sulfur cluster assembly machinery > plastidial SUF system > transfer phase > scaffold protein (NFU1/2/3) (4):
- SMO024G0001
- SMO144G0019
- SMO347G0287
- SMO118G0472

Coenzyme metabolism > iron-sulfur cluster assembly machinery > plastidial SUF system > transfer phase > scaffold protein (HCF101) (1):
- SMO118G0383

Coenzyme metabolism > iron-sulfur cluster assembly machinery > plastidial SUF system > transfer phase > assembly factor (IBA57) (1):
SMO119G0367

Coenzyme metabolism > iron-sulfur cluster assembly machinery > plastidial SUF system > transfer phase > redox-dependent regulator (BolA4) (2):
- SMO358G0572
- SMO358G0215

Coenzyme metabolism > iron-sulfur cluster assembly machinery > plastidial SUF system > transfer phase > redox-dependent regulator (BolA2) (1):
SMO351G0462
